A KEGG organism pathway
Organism: Actinoplanes sp. SE50 (Prokaryotes > Bacteria > Actinomycetota > Actinoplanes)
Projected from a reference pathway through KEGG orthologs, so not all of it need apply to this organism.

[Reaction sequence 1]
(1) Acetyl-CoA + Oxaloacetate <=> Citrate. Citrate + CoA <=> Acetyl-CoA + H2O + Oxaloacetate (R00351, EC 2.3.3.1). Catalysed by citrate synthase: ACWT_0434, ACWT_2430, ACWT_2431, ACWT_5178.
(2) Citrate <=> Isocitrate. Citrate <=> cis-Aconitate + H2O (R01325, EC 4.2.1.3). Catalysed by aconitate hydratase A / 2-methylisocitrate dehydratase: ACWT_1780. Then: Isocitrate <=> cis-Aconitate + H2O (R01900, EC 4.2.1.3). Catalysed by aconitate hydratase A / 2-methylisocitrate dehydratase: ACWT_1780. Alternatively: Citrate <=> Isocitrate (R01324, EC 4.2.1.3). Catalysed by aconitate hydratase A / 2-methylisocitrate dehydratase: ACWT_1780.
(3) Isocitrate => 2-Oxoglutarate. Isocitrate + NADP+ <=> Oxalosuccinate + NADPH + H+ (R01899, EC 1.1.1.42). Catalysed by isocitrate dehydrogenase: ACWT_0783. Then: Oxalosuccinate <=> 2-Oxoglutarate + CO2 (R00268, EC 1.1.1.42). Catalysed by isocitrate dehydrogenase: ACWT_0783. Alternatively: Isocitrate + NADP+ <=> 2-Oxoglutarate + CO2 + NADPH + H+ (R00267, EC 1.1.1.42). Catalysed by isocitrate dehydrogenase: ACWT_0783.
(4) 2-Oxoglutarate + Enzyme N6-(lipoyl)lysine => [Dihydrolipoyllysine-residue succinyltransferase] S-succinyldihydrolipoyllysine. 2-Oxoglutarate + Thiamin diphosphate <=> 3-Carboxy-1-hydroxypropyl-ThPP + CO2 (R00621, EC 1.2.4.2). Catalysed by multifunctional 2-oxoglutarate metabolism enzyme: ACWT_7415. Then: 3-Carboxy-1-hydroxypropyl-ThPP + Enzyme N6-(lipoyl)lysine <=> [Dihydrolipoyllysine-residue succinyltransferase] S-succinyldihydrolipoyllysine + Thiamin diphosphate (R03316, EC 1.2.4.2). Catalysed by multifunctional 2-oxoglutarate metabolism enzyme: ACWT_7415. Alternatively: 2-Oxoglutarate + Enzyme N6-(lipoyl)lysine <=> [Dihydrolipoyllysine-residue succinyltransferase] S-succinyldihydrolipoyllysine + CO2 (R01700, EC 1.2.4.2). Catalysed by multifunctional 2-oxoglutarate metabolism enzyme: ACWT_7415.
(5) [Dihydrolipoyllysine-residue succinyltransferase] S-succinyldihydrolipoyllysine <=> Succinyl-CoA + Enzyme N6-(dihydrolipoyl)lysine. Succinyl-CoA + Enzyme N6-(dihydrolipoyl)lysine <=> CoA + [Dihydrolipoyllysine-residue succinyltransferase] S-succinyldihydrolipoyllysine (R02570, EC 2.3.1.61). Catalysed by multifunctional 2-oxoglutarate metabolism enzyme: ACWT_7415.
(6) Enzyme N6-(dihydrolipoyl)lysine <=> Enzyme N6-(lipoyl)lysine. Enzyme N6-(dihydrolipoyl)lysine + NAD+ <=> Enzyme N6-(lipoyl)lysine + NADH + H+ (R07618, EC 1.8.1.4). Catalysed by dihydrolipoyl dehydrogenase: ACWT_1496, ACWT_1931.
- Alternative to steps 4-5: 2-Oxoglutarate <=> Succinyl-CoA. 2 Reduced ferredoxin + Succinyl-CoA + CO2 + 2 H+ <=> 2 Oxidized ferredoxin + 2-Oxoglutarate + CoA (R01197, EC 1.2.7.11, 1.2.7.3). Catalysed by 2-oxoglutarate/2-oxoacid ferredoxin oxidoreductase subunit alpha: ACWT_7721; 2-oxoglutarate/2-oxoacid ferredoxin oxidoreductase subunit beta: ACWT_7722.
(7) Succinyl-CoA <=> Succinate. ATP + Succinate + CoA <=> ADP + Orthophosphate + Succinyl-CoA (R00405, EC 6.2.1.5). Catalysed by succinyl-CoA synthetase alpha subunit: ACWT_0777; succinyl-CoA synthetase beta subunit: ACWT_0776.
(8) Succinate <=> Fumarate. Quinone + Succinate <=> Hydroquinone + Fumarate (R02164, EC 1.3.5.1). Catalysed by succinate dehydrogenase flavoprotein subunit: ACWT_1600, ACWT_7524; succinate dehydrogenase iron-sulfur subunit: ACWT_1599, ACWT_7525; succinate dehydrogenase cytochrome b subunit: ACWT_1601.
(9) Fumarate <=> (S)-Malate. (S)-Malate <=> Fumarate + H2O (R01082, EC 4.2.1.2). Catalysed by fumarate hydratase, class I: ACWT_7894; fumarate hydratase, class II: ACWT_7891.
(10) (S)-Malate <=> Oxaloacetate. (S)-Malate + NAD+ <=> Oxaloacetate + NADH + H+ (R00342, EC 1.1.1.37). Catalysed by malate dehydrogenase: ACWT_2255.

[Reaction sequence 2]
(1) Pyruvate + Thiamin diphosphate => 2-(alpha-Hydroxyethyl)thiamine diphosphate. Pyruvate + Thiamin diphosphate <=> 2-(alpha-Hydroxyethyl)thiamine diphosphate + CO2 (R00014, EC 1.2.4.1). Catalysed by pyruvate dehydrogenase E1 component: ACWT_1410, ACWT_4384.
(2) 2-(alpha-Hydroxyethyl)thiamine diphosphate + Enzyme N6-(lipoyl)lysine <=> [Dihydrolipoyllysine-residue acetyltransferase] S-acetyldihydrolipoyllysine + Thiamin diphosphate (R03270, EC 1.2.4.1). Catalysed by pyruvate dehydrogenase E1 component: ACWT_1410, ACWT_4384.
(3) [Dihydrolipoyllysine-residue acetyltransferase] S-acetyldihydrolipoyllysine <=> Acetyl-CoA + Enzyme N6-(dihydrolipoyl)lysine. Acetyl-CoA + Enzyme N6-(dihydrolipoyl)lysine <=> CoA + [Dihydrolipoyllysine-residue acetyltransferase] S-acetyldihydrolipoyllysine (R02569, EC 2.3.1.12). Catalysed by pyruvate dehydrogenase E2 component (dihydrolipoyllysine-residue acetyltransferase): ACWT_1495.
- Alternative to steps 1-3: Pyruvate => Acetyl-CoA. Pyruvate + CoA + NAD+ <=> Acetyl-CoA + CO2 + NADH + H+ (R00209, EC 1.2.1.104). Catalysed by pyruvate dehydrogenase E1 component: ACWT_1410, ACWT_4384; dihydrolipoyl dehydrogenase: ACWT_1496, ACWT_1931; pyruvate dehydrogenase E2 component (dihydrolipoyllysine-residue acetyltransferase): ACWT_1495. Alternatively: 2 Reduced ferredoxin + Acetyl-CoA + CO2 + 2 H+ <=> 2 Oxidized ferredoxin + Pyruvate + CoA (R01196, EC 1.2.7.11). Catalysed by 2-oxoglutarate/2-oxoacid ferredoxin oxidoreductase subunit alpha: ACWT_7721; 2-oxoglutarate/2-oxoacid ferredoxin oxidoreductase subunit beta: ACWT_7722.
(4) Enzyme N6-(dihydrolipoyl)lysine <=> Enzyme N6-(lipoyl)lysine. Reaction R07618 (ACWT_1496, ACWT_1931), as in step 6 of reaction sequence 1.

[Further reactions]
- Oxaloacetate => Phosphoenolpyruvate. GTP + Oxaloacetate <=> GDP + Phosphoenolpyruvate + CO2 (R00431, EC 4.1.1.32). Catalysed by phosphoenolpyruvate carboxykinase (GTP): ACWT_7581.
- Oxaloacetate => Phosphoenolpyruvate. ITP + Oxaloacetate <=> IDP + Phosphoenolpyruvate + CO2 (R00726, EC 4.1.1.32). Catalysed by phosphoenolpyruvate carboxykinase (GTP): ACWT_7581.

[Compounds on the reference map, across all species]
Pyruvate; Acetyl-CoA; 2-Oxoglutarate; Oxaloacetate; Succinate; Thiamin diphosphate; Phosphoenolpyruvate; Succinyl-CoA; Fumarate; (S)-Malate; Citrate; Isocitrate; cis-Aconitate; 2-(alpha-Hydroxyethyl)thiamine diphosphate; Oxalosuccinate; 3-Carboxy-1-hydroxypropyl-ThPP; Enzyme N6-(lipoyl)lysine; Enzyme N6-(dihydrolipoyl)lysine; [Dihydrolipoyllysine-residue succinyltransferase] S-succinyldihydrolipoyllysine; [Dihydrolipoyllysine-residue acetyltransferase] S-acetyldihydrolipoyllysine

This pathway is Citrate cycle (TCA cycle) - Actinoplanes sp. SE50.
KEGG pathway acts00020
Class: Metabolism > Carbohydrate metabolism

The citrate cycle (TCA cycle, Krebs cycle) is an important aerobic pathway for the final steps of the oxidation of carbohydrates and fatty acids. The cycle starts with acetyl-CoA, the activated form of acetate, derived from glycolysis and pyruvate oxidation for carbohydrates and from beta oxidation of fatty acids. The two-carbon acetyl group in acetyl-CoA is transferred to the four-carbon compound of oxaloacetate to form the six-carbon compound of citrate. In a series of reactions two carbons in citrate are oxidized to CO2 and the reaction pathway supplies NADH for use in the oxidative phosphorylation and other metabolic processes. The pathway also supplies important precursor metabolites including 2-oxoglutarate. At the end of the cycle the remaining four-carbon part is transformed back to oxaloacetate. According to the genome sequence data, many organisms seem to lack genes for the full cycle, but contain genes for specific segments.

[Modules complete in this genome]
- Citrate cycle, first carbon oxidation, oxaloacetate => 2-oxoglutarate (M00010)
- Citrate cycle, second carbon oxidation, 2-oxoglutarate => oxaloacetate (M00011)
- Gluconeogenesis, oxaloacetate => fructose-6P (M00003)
- Citrate cycle (TCA cycle, Krebs cycle) (M00009)
- Pyruvate oxidation, pyruvate => acetyl-CoA (M00307)

[Related pathways]
- Glycolysis / Gluconeogenesis; Ascorbate and aldarate metabolism; Fatty acid biosynthesis; Fatty acid degradation; Oxidative phosphorylation; Arginine biosynthesis; Alanine, aspartate and glutamate metabolism; Valine, leucine and isoleucine degradation; Tyrosine metabolism; D-Amino acid metabolism; Glyoxylate and dicarboxylate metabolism
